RNA processing > RNA modification > dihydrouridylation
Phyllostachys edulis, MapMan bin assignment (PLAZA 5.0)

Identifier: 16.5.4
Parent bin: RNA processing > RNA modification
Child terms with annotated genes: RNA processing > RNA modification > dihydrouridylation > tRNA dihydrouridine synthase (5)

RNA processing > RNA modification > dihydrouridylation > tRNA dihydrouridine synthase (5):
- PH02Gene02844
- PH02Gene09756
- PH02Gene19764
- PH02Gene31158
- PH02Gene43732
